One subsystem of EMBL GEMs Chryseobacterium haifense DSM 19056, a genome-scale metabolic model of Chryseobacterium haifense DSM 19056: 6 reactions and 4 genes.
The model file names no subsystems; reactions are grouped by the subsystem or pathway that their identifiers have in BiGG, VMH, KEGG or MetaCyc, so a group may be only a fragment of its pathway.

1. 4 Hydroxyphenylpyruvateoxygen oxidoreductase, EC 1.13.11.27
   3-(4-Hydroxyphenyl)pyruvate + O2 => CO2 + Homogentisate  (cytosol)
   Genes: WP_088264250.1

2. Homogentisateoxygen 1 2 oxidoreductase  decyclizing, EC 1.13.11.5
   O2 + Homogentisate => H+ + 4 Maleylacetoacetate  (cytosol)
   Genes: WP_031504600.1

3. Maleylacetoacetate isomerase, EC 5.2.1.2
   4 Maleylacetoacetate => 4 Fumarylacetoacetate  (cytosol)

4. Fumarylacetoacetase, EC 3.7.1.2
   H2O + 4 Fumarylacetoacetate => Acetoacetate + Fumarate + H+  (cytosol)
   Genes: WP_031503393.1

5. 5 carboxymethyl 2 hydroxymuconate delta isomerase, EC 5.3.3.10
   5-Carboxymethyl-2-hydroxymuconate => 5-Carboxy-2-oxohept-3-enedioate  (cytosol)

6. 2-hydroxyhepta-2,4-diene-1,7-dioate isomerase
   2-Hydroxyhepta-2-4-dienedioate <=> 2-Oxohept-3-ene-1,7-dioate  (cytosol)
   Genes: WP_031503536.1

Subsystem: Tyrosine metabolism